# Carbon fixation in photosynthetic organisms - Streptomyces dengpaensis
KEGG pathway sdx00710
Organism: Streptomyces dengpaensis (Prokaryotes > Bacteria > Actinomycetota > Streptomyces)
The steps and any description are KEGG's general ones. This genome's genes are matched to them by orthology.
Class: Metabolism > Energy metabolism

[CAM (Crassulacean acid metabolism), dark (module M00168, complete in this genome)]
1. Phosphoenolpyruvate + CO2 => Oxaloacetate. Orthophosphate + Oxaloacetate <=> H2O + Phosphoenolpyruvate + CO2 (R00345, EC 4.1.1.31). Catalysed by phosphoenolpyruvate carboxylase: C4B68_23525.
2. Oxaloacetate => (S)-Malate. (S)-Malate + NAD+ <=> Oxaloacetate + NADH + H+ (R00342, EC 1.1.1.37). Catalysed by malate dehydrogenase: C4B68_15530.

[Reductive pentose phosphate cycle (Calvin cycle) (module M00165, partly present)]
1. CO2 + D-Ribulose 1,5-bisphosphate => 3-Phospho-D-glycerate. Reaction R00024. No gene is listed for this step.
2. 3-Phospho-D-glycerate => 3-Phospho-D-glyceroyl phosphate. ATP + 3-Phospho-D-glycerate <=> ADP + 3-Phospho-D-glyceroyl phosphate (R01512, EC 2.7.2.3). Catalysed by phosphoglycerate kinase: pgk (C4B68_30640).
3. 3-Phospho-D-glyceroyl phosphate => D-Glyceraldehyde 3-phosphate. D-Glyceraldehyde 3-phosphate + Orthophosphate + NAD+ <=> 3-Phospho-D-glyceroyl phosphate + NADH + H+ (R01061, EC 1.2.1.12). Catalysed by glyceraldehyde 3-phosphate dehydrogenase (phosphorylating): gap (C4B68_01605), gap (C4B68_30635), C4B68_37590.
4. D-Glyceraldehyde 3-phosphate <=> Glycerone phosphate (R01015, EC 5.3.1.1). Catalysed by triosephosphate isomerase (TIM): C4B68_30645.
5. D-Glyceraldehyde 3-phosphate + Glycerone phosphate => D-Fructose 1,6-bisphosphate. D-Fructose 1,6-bisphosphate <=> Glycerone phosphate + D-Glyceraldehyde 3-phosphate (R01068, EC 4.1.2.13). Catalysed by fructose-bisphosphate aldolase, class II: C4B68_18595, C4B68_36210.
6. D-Fructose 1,6-bisphosphate => D-Fructose 6-phosphate. D-Fructose 1,6-bisphosphate + H2O <=> D-Fructose 6-phosphate + Orthophosphate (R00762, EC 3.1.3.11). Catalysed by fructose-1,6-bisphosphatase II: glpX (C4B68_14280).
7. D-Fructose 6-phosphate + D-Glyceraldehyde 3-phosphate <=> D-Erythrose 4-phosphate + D-Xylulose 5-phosphate (R01067, EC 2.2.1.1). Catalysed by transketolase: C4B68_04665, C4B68_05390, C4B68_06375, C4B68_30735.
8. D-Erythrose 4-phosphate + Glycerone phosphate => Sedoheptulose 1,7-bisphosphate. Sedoheptulose 1,7-bisphosphate <=> Glycerone phosphate + D-Erythrose 4-phosphate (R01829, EC 4.1.2.13). Catalysed by fructose-bisphosphate aldolase, class II: C4B68_18595, C4B68_36210.
9. From the product of step 7: D-Erythrose 4-phosphate + D-Fructose 6-phosphate => Sedoheptulose 7-phosphate + D-Glyceraldehyde 3-phosphate. Sedoheptulose 7-phosphate + D-Glyceraldehyde 3-phosphate <=> D-Erythrose 4-phosphate + D-Fructose 6-phosphate (R08575, EC 2.2.1.2). Catalysed by transaldolase: tal (C4B68_05395), tal (C4B68_30730).
10. From the product of step 8: Sedoheptulose 1,7-bisphosphate => Sedoheptulose 7-phosphate. Reaction R01845. No gene is listed for this step.
11. Sedoheptulose 7-phosphate + D-Glyceraldehyde 3-phosphate <=> D-Ribose 5-phosphate + D-Xylulose 5-phosphate (R01641, EC 2.2.1.1). Catalysed by transketolase: C4B68_04665, C4B68_05390, C4B68_06375, C4B68_30735.
12. D-Ribose 5-phosphate <=> D-Ribulose 5-phosphate (R01056, EC 5.3.1.6). Catalysed by ribose 5-phosphate isomerase B: C4B68_26605.
13. From the product of step 11: D-Xylulose 5-phosphate => D-Ribulose 5-phosphate. D-Ribulose 5-phosphate <=> D-Xylulose 5-phosphate (R01529, EC 5.1.3.1). Catalysed by ribulose-phosphate 3-epimerase: rpe (C4B68_33550).
14. D-Ribulose 5-phosphate => D-Ribulose 1,5-bisphosphate. Reaction R01523. No gene is listed for this step.

[Further reactions]
Pyruvate => Phosphoenolpyruvate. ATP + Pyruvate + Orthophosphate <=> AMP + Phosphoenolpyruvate + Diphosphate (R00206, EC 2.7.9.1). Catalysed by pyruvate, orthophosphate dikinase: C4B68_27335, C4B68_28645.

[Modules complete in this genome]
CAM (Crassulacean acid metabolism), dark (M00168)
